Organism: Streptomyces collinus Tu 365. Proteins placed by automatic annotation (unreviewed entries).

Member: dTDP-4-dehydrorhamnose 3,5-epimerase (EC 5.1.3.13). Genes: B446_32750 (S5VDT9)
  dTDP-4-dehydro-6-deoxy-alpha-D-glucose = dTDP-4-dehydro-beta-L-rhamnose [RHEA:16969]

Pathway: dTDP-L-rhamnose biosynthesis (carbohydrate biosynthesis) in Streptomyces collinus Tu 365.
